Organism: Terriglobus roseus. Proteins placed by automatic annotation (unreviewed entries).

Sub-pathway: UDP from UMP (UMPK route)
Step 1 of 1: UMP kinase (EC 2.7.4.22). Genes: pyrH (SAMN05444167_2748, A0A1G7MC70)
  UMP + ATP = UDP + ADP [RHEA:24400]

Sub-pathway: CTP from UDP
Step 2 of 2: CTP synthase (glutamine hydrolyzing) (EC 6.3.4.2). Genes: pyrG (SAMN05444167_2375, A0A1G7L0Q1)
  UTP + L-glutamine + ATP + H2O = CTP + L-glutamate + ADP + phosphate + 2 H(+) [RHEA:26426]
  UTP + NH4(+) + ATP = CTP + ADP + phosphate + 2 H(+) [RHEA:16597]
  L-glutamine + H2O = L-glutamate + NH4(+) [RHEA:15889]

Pathway: CTP biosynthesis via de novo pathway (pyrimidine metabolism) in Terriglobus roseus.
